# Cytoskeleton organisation > microfilament network > actin polymerisation > formin actin filament elongation factor activities

Organism: Selaginella moellendorffii
Source: MapMan bin assignment (PLAZA 5.0)

Cytoskeleton organisation > microfilament network > actin polymerisation > formin actin filament elongation factor activities > group-I formin (1):
SMO140G0118

Cytoskeleton organisation > microfilament network > actin polymerisation > formin actin filament elongation factor activities > group-II formin (5):
SMO367G1272, SMO275G0026, SMO364G0131, SMO367G1153, SMO367G0718

Identifier: 20.2.2.6
Parent bin: Cytoskeleton organisation > microfilament network > actin polymerisation
Child terms with annotated genes: Cytoskeleton organisation > microfilament network > actin polymerisation > formin actin filament elongation factor activities > group-I formin (1); Cytoskeleton organisation > microfilament network > actin polymerisation > formin actin filament elongation factor activities > group-II formin (5)
